Organism: Homo sapiens

Predicted complexes listed under this subunit:
[this subunit], OAF [hu.MAP2]
TRAC, ITPK1, [this subunit], ROBO1 [hu.MAP3]

Subunit: TAF7